MapMan bin: Multi-process regulation > calcium-dependent signalling > calcium sensor (CaM)
Species: Arabidopsis thaliana
Database: MapMan bin assignment (MapMan store resource 532)
Identifier: 27.8.1
Parent bin: Multi-process regulation > calcium-dependent signalling

Genes assigned to this bin (7):
CAM6, CAM7, CAM3, CAM4, CAM5, CAM2, CAM1
